# Pentose and glucuronate interconversions - Pantoea phytobeneficialis
KEGG pathway ppho00040
Organism: Pantoea phytobeneficialis (Prokaryotes > Bacteria > Enterobacteria > Pantoea)
Derived from the reference map by orthology, which does not show that the pathway is active here.
Class: Metabolism > Carbohydrate metabolism

Glucuronate degradation, glucuronate => pyruvate + glyceraldehyde-3P (module M00061, complete in this genome)
1) D-Glucuronate <=> D-Fructuronate (R01482, EC 5.3.1.12). Catalysed by glucuronate isomerase: CTZ24_17750.
2) D-Fructuronate <=> D-Mannonate. D-Mannonate + NAD+ <=> D-Fructuronate + NADH + H+ (R02454, EC 1.1.1.57). Catalysed by fructuronate reductase: CTZ24_15510.
3) D-Mannonate <=> 2-Dehydro-3-deoxy-D-gluconate. D-Mannonate <=> 2-Dehydro-3-deoxy-D-gluconate + H2O (R05606, EC 4.2.1.8). Catalysed by mannonate dehydratase: uxuA (CTZ24_12000); mannonate dehydratase: CTZ24_09625.
4) 2-Dehydro-3-deoxy-D-gluconate <=> 2-Dehydro-3-deoxy-6-phospho-D-gluconate. ATP + 2-Dehydro-3-deoxy-D-gluconate <=> ADP + 2-Dehydro-3-deoxy-6-phospho-D-gluconate (R01541, EC 2.7.1.45). Catalysed by 2-dehydro-3-deoxygluconokinase: CTZ24_00220, CTZ24_00720, CTZ24_20490.
5) 2-Dehydro-3-deoxy-6-phospho-D-gluconate <=> Pyruvate + D-Glyceraldehyde 3-phosphate. 2-Dehydro-3-deoxy-6-phospho-D-gluconate <=> D-Glyceraldehyde 3-phosphate + Pyruvate (R05605, EC 4.1.2.14). Catalysed by 2-dehydro-3-deoxyphosphogluconate aldolase / (4S)-4-hydroxy-2-oxoglutarate aldolase: CTZ24_17245.

Galacturonate degradation, bacteria, galacturonate => pyruvate + glyceraldehyde-3P (module M00631, complete in this genome)
1) D-Galacturonate <=> D-Tagaturonate (R01983, EC 5.3.1.12). Catalysed by glucuronate isomerase: CTZ24_17750.
2) D-Tagaturonate => D-Altronate. D-Altronate + NAD+ <=> D-Tagaturonate + NADH + H+ (R02555, EC 1.1.1.58). Catalysed by tagaturonate reductase: CTZ24_17745.
3) D-Altronate => 2-Dehydro-3-deoxy-D-gluconate. D-Altronate <=> 2-Dehydro-3-deoxy-D-gluconate + H2O (R01540, EC 4.2.1.7). Catalysed by altronate hydrolase: CTZ24_17740.
4) 2-Dehydro-3-deoxy-D-gluconate <=> 2-Dehydro-3-deoxy-6-phospho-D-gluconate. Reaction R01541 (CTZ24_00220, CTZ24_00720, CTZ24_20490), as in step 4 of module M00061.
5) 2-Dehydro-3-deoxy-6-phospho-D-gluconate <=> Pyruvate + D-Glyceraldehyde 3-phosphate. Reaction R05605 (CTZ24_17245), as in step 5 of module M00061.

Further reactions
UDP-glucose <=> UDP-glucuronate. UDP-glucose + H2O + 2 NAD+ <=> UDP-glucuronate + 2 NADH + 2 H+ (R00286, EC 1.1.1.22). Catalysed by UDPglucose 6-dehydrogenase: CTZ24_11065.
D-Xylulose <=> D-Xylulose 5-phosphate. ATP + D-Xylulose <=> ADP + D-Xylulose 5-phosphate (R01639, EC 2.7.1.17). Catalysed by xylulokinase: xylB (CTZ24_00340).
D-Glucose 1-phosphate => UDP-glucose. UTP + D-Glucose 1-phosphate <=> Diphosphate + UDP-glucose (R00289, EC 2.7.7.9). Catalysed by UTP--glucose-1-phosphate uridylyltransferase: galU (CTZ24_11070), CTZ24_15665.
L-Gulonate <=> D-Fructuronate. L-Gulonate + NAD+ <=> D-Fructuronate + NADH + H+ (R10848, EC 1.1.1.380). Catalysed by L-gulonate 5-dehydrogenase: CTZ24_15520.
3-Dehydro-L-gulonate <=> (4R,5S)-4,5,6-Trihydroxy-2,3-dioxohexanoate. 3-Dehydro-L-gulonate + NAD+ <=> (4R,5S)-4,5,6-Trihydroxy-2,3-dioxohexanoate + NADH + H+ (R02637, EC 1.1.1.130). Catalysed by 3-dehydro-L-gulonate 2-dehydrogenase: CTZ24_09875.
3-Dehydro-L-gulonate <=> (4R,5S)-4,5,6-Trihydroxy-2,3-dioxohexanoate. 3-Dehydro-L-gulonate + NADP+ <=> (4R,5S)-4,5,6-Trihydroxy-2,3-dioxohexanoate + NADPH + H+ (R02639, EC 1.1.1.130). Catalysed by 3-dehydro-L-gulonate 2-dehydrogenase: CTZ24_09875.
3-Dehydro-L-gulonate => 3-Dehydro-L-gulonate 6-phosphate. 3-Dehydro-L-gulonate + ATP <=> 3-Dehydro-L-gulonate 6-phosphate + ADP (R07127, EC 2.7.1.53). Catalysed by L-xylulokinase: CTZ24_09890.
3-Dehydro-L-gulonate 6-phosphate => L-Xylulose 5-phosphate. 3-Dehydro-L-gulonate 6-phosphate + H+ <=> L-Xylulose 5-phosphate + CO2 (R07125, EC 4.1.1.85). Catalysed by 3-dehydro-L-gulonate-6-phosphate decarboxylase: sgbH (CTZ24_09895).
L-Xylulose <=> L-Xylulose 5-phosphate. ATP + L-Xylulose <=> ADP + L-Xylulose 5-phosphate (R01901, EC 2.7.1.53). Catalysed by L-xylulokinase: CTZ24_09890.
L-Xylulose <=> L-Xylulose 1-phosphate. ATP + L-Xylulose <=> ADP + L-Xylulose 1-phosphate (R01902, EC 2.7.1.5). Catalysed by rhamnulokinase: CTZ24_10405.
L-Xylulose 1-phosphate <=> Glycerone phosphate + Glycolaldehyde (R01785, EC 4.1.2.19). Catalysed by rhamnulose-1-phosphate aldolase: rhaD (CTZ24_10395).
2-Dehydro-3-deoxy-D-xylonate <=> Pyruvate. 2-Dehydro-3-deoxy-D-xylonate <=> Pyruvate + Glycolaldehyde (R01782, EC 4.1.2.28). Catalysed by 2-dehydro-3-deoxy-D-pentonate aldolase: CTZ24_13140.
D-Xylose <=> D-Xylulose (R01432, EC 5.3.1.5). Catalysed by xylose isomerase: xylA (CTZ24_00335), CTZ24_26750.
D-Xylulose <=> D-Lyxose (R01898, EC 5.3.1.15). Catalysed by D-lyxose ketol-isomerase: CTZ24_16425.
5-Dehydro-4-deoxy-D-glucuronate <=> (4S)-4,6-Dihydroxy-2,5-dioxohexanoate (R04383, EC 5.3.1.17). Catalysed by 4-deoxy-L-threo-5-hexosulose-uronate ketol-isomerase: CTZ24_08710.
4-Deoxy-L-threo-hex-4-enopyranuronate <=> 5-Dehydro-4-deoxy-D-glucuronate (R13196, EC 4.2.99.25). Catalysed by unsaturated pyranuronate lyase: CTZ24_09550.
2-Dehydro-3-deoxy-D-gluconate <=> (4S)-4,6-Dihydroxy-2,5-dioxohexanoate. 2-Dehydro-3-deoxy-D-gluconate + NAD+ <=> (4S)-4,6-Dihydroxy-2,5-dioxohexanoate + NADH + H+ (R01542, EC 1.1.1.127). Catalysed by 2-dehydro-3-deoxy-D-gluconate 5-dehydrogenase: kduD (CTZ24_08705).
D-Ribulose 5-phosphate <=> D-Xylulose 5-phosphate (R01529, EC 5.1.3.1). Catalysed by ribulose-phosphate 3-epimerase: CTZ24_18755.
D-Ribulose <=> D-Ribulose 5-phosphate. ATP + D-Ribulose <=> ADP + D-Ribulose 5-phosphate (R01526, EC 2.7.1.16). Catalysed by L-ribulokinase: CTZ24_09265.
L-Arabinose <=> L-Ribulose (R01761, EC 5.3.1.4). Catalysed by L-arabinose isomerase: CTZ24_09260.
L-Ribulose <=> L-Ribulose 5-phosphate. ATP + L-Ribulose <=> ADP + L-Ribulose 5-phosphate (R02439, EC 2.7.1.16). Catalysed by L-ribulokinase: CTZ24_09265.
L-Ribulose 5-phosphate <=> L-Xylulose 5-phosphate (R03244, EC 5.1.3.22). Catalysed by L-ribulose-5-phosphate 3-epimerase: CTZ24_09900.
L-Ribulose 5-phosphate <=> D-Xylulose 5-phosphate (R05850, EC 5.1.3.4). Catalysed by L-ribulose-5-phosphate 4-epimerase: araD (CTZ24_09905), araD (CTZ24_10800).

Modules complete in this genome
Glucuronate degradation, glucuronate => pyruvate + glyceraldehyde-3P (M00061)
Galacturonate degradation, bacteria, galacturonate => pyruvate + glyceraldehyde-3P (M00631)
